Folate transport and metabolism - Ralstonia syzygii subsp. celebesensis
KEGG pathway rsg04981
Organism: Ralstonia syzygii subsp. celebesensis (Prokaryotes > Bacteria > Betaproteobacteria > Ralstonia)
Genes are placed on KEGG's reference pathway by orthology. The organism may not use every step.
Only part of this genome's gene assignments is listed here.
Class: Organismal Systems > Digestive system

[Genes]
JK151_20025: dihydrofolate reductase [K00287; EC 1.5.1.3]
JK151_03895: homocysteine S-methyltransferase family protein [K00548; EC 2.1.1.13]
metH (JK151_03900): methionine synthase [K00548; EC 2.1.1.13]
JK151_20020: thymidylate synthase [K00560; EC 2.1.1.45]
JK151_22080: serine hydroxymethyltransferase [K00600; EC 2.1.2.1]
JK151_02310: 5-formyltetrahydrofolate cyclo-ligase [K01934; EC 6.3.3.2]
